# Predicted complex APOOL-CARD19-CD244-CRACR2B and others
Organism: Homo sapiens
Complex Portal accession: CPX-21595

Components:
- MTX2 (Metaxin-2, UniProt O75431)
- TSPOAP1 (Peripheral-type benzodiazepine receptor-associated protein 1, UniProt O95153)
- GPR3 (G protein-coupled receptor 3, UniProt P46089)
- FAM3B (Protein FAM3B, UniProt P58499)
- MTX3 (Metaxin-3, UniProt Q5HYI7)
- APOOL (MICOS complex subunit MIC27, UniProt Q6UXV4)
- CRACR2B (EF-hand calcium-binding domain-containing protein 4A, UniProt Q8N4Y2)
- CARD19 (Caspase recruitment domain-containing protein 19, UniProt Q96LW7)
- CD244 (Natural killer cell receptor 2B4, UniProt Q9BZW8)
- TRAK1 (Trafficking kinesin-binding protein 1, UniProt Q9UPV9)
- SAMM50 (Sorting and assembly machinery component 50 homolog, UniProt Q9Y512)

hu.MAP: huMAP3_13949.1
Evidence: machine learning method evidence used in automatic assertion (ECO:0008004)